A KEGG organism pathway
Organism: Arthrobacter sulfonylureivorans (Prokaryotes > Bacteria > Actinomycetota > Arthrobacter)
Derived from the reference map by orthology, which does not show that the pathway is active here.

[Reaction sequence 1 (genes listed for only part of it)]
(1) Phenylacetic acid => Phenylacetyl-CoA. ATP + Phenylacetic acid + CoA <=> AMP + Diphosphate + Phenylacetyl-CoA (R02539, EC 6.2.1.30). Catalysed by phenylacetate-CoA ligase: paaF (MNQ99_04440).
(2) Phenylacetyl-CoA => 2-(1,2-Epoxy-1,2-dihydrophenyl)acetyl-CoA. Phenylacetyl-CoA + Oxygen + NADPH + H+ <=> 2-(1,2-Epoxy-1,2-dihydrophenyl)acetyl-CoA + H2O + NADP+ (R09838, EC 1.14.13.149). Catalysed by ring-1,2-phenylacetyl-CoA epoxidase subunit PaaA: paaA (MNQ99_04465); ring-1,2-phenylacetyl-CoA epoxidase subunit PaaB: paaB (MNQ99_04470); ring-1,2-phenylacetyl-CoA epoxidase subunit PaaC: paaC (MNQ99_04475); ring-1,2-phenylacetyl-CoA epoxidase subunit PaaD: paaJ (MNQ99_04480); ring-1,2-phenylacetyl-CoA epoxidase subunit PaaE: paaK (MNQ99_04485).
(3) 2-(1,2-Epoxy-1,2-dihydrophenyl)acetyl-CoA <=> 2-Oxepin-2(3H)-ylideneacetyl-CoA (R09837, EC 5.3.3.18). Catalysed by 2-(1,2-epoxy-1,2-dihydrophenyl)acetyl-CoA isomerase: MNQ99_17245.
(4) 2-Oxepin-2(3H)-ylideneacetyl-CoA => 3-Oxo-5,6-dehydrosuberyl-CoA semialdehyde. 2-Oxepin-2(3H)-ylideneacetyl-CoA + H2O <=> 3-Oxo-5,6-dehydrosuberyl-CoA semialdehyde (R09836, EC 3.3.2.12). Catalysed by oxepin-CoA hydrolase / 3-oxo-5,6-dehydrosuberyl-CoA semialdehyde dehydrogenase: paaZ (MNQ99_04420).
(5) 3-Oxo-5,6-dehydrosuberyl-CoA semialdehyde => 3-Oxo-5,6-dehydrosuberyl-CoA. 3-Oxo-5,6-dehydrosuberyl-CoA semialdehyde + NADP+ + H2O <=> 3-Oxo-5,6-dehydrosuberyl-CoA + NADPH + H+ (R09820, EC 1.2.1.91). Catalysed by oxepin-CoA hydrolase / 3-oxo-5,6-dehydrosuberyl-CoA semialdehyde dehydrogenase: paaZ.
(6) 3-Oxo-5,6-dehydrosuberyl-CoA => 5-Carboxy-2-pentenoyl-CoA. 3-Oxo-5,6-dehydrosuberyl-CoA + CoA <=> 5-Carboxy-2-pentenoyl-CoA + Acetyl-CoA (R09839, EC 2.3.1.223). Catalysed by 2-(1,2-epoxy-1,2-dihydrophenyl)acetyl-CoA isomerase: MNQ99_17245.
(7) 5-Carboxy-2-pentenoyl-CoA => (3S)-3-Hydroxyadipyl-CoA. Reaction R06942. No gene is listed for this step.
(8) (3S)-3-Hydroxyadipyl-CoA => 3-Oxoadipyl-CoA. (3S)-3-Hydroxyadipyl-CoA + NAD+ <=> 3-Oxoadipyl-CoA + NADH + H+ (R06941, EC 1.1.1.157). Catalysed by 3-hydroxybutyryl-CoA dehydrogenase: MNQ99_04405, MNQ99_14765.
(9) 3-Oxoadipyl-CoA => Succinyl-CoA. Reaction R00829. No gene is listed for this step.

[Further reactions]
* trans-Cinnamate => cis-3-(3-Carboxyethenyl)-3,5-cyclohexadiene-1,2-diol. trans-Cinnamate + Oxygen + NADH + H+ <=> cis-3-(3-Carboxyethenyl)-3,5-cyclohexadiene-1,2-diol + NAD+ (R06783, EC 1.14.12.19). Catalysed by 3-phenylpropionate/trans-cinnamate dioxygenase ferredoxin reductase component: MNQ99_02215, MNQ99_03130, MNQ99_06785, MNQ99_14205, MNQ99_16490; 3-phenylpropionate/trans-cinnamate dioxygenase ferredoxin component: MNQ99_10890, MNQ99_15640.
* trans-3-Hydroxycinnamate => trans-2,3-Dihydroxycinnamate. trans-3-Hydroxycinnamate + Oxygen + NADH + H+ <=> trans-2,3-Dihydroxycinnamate + H2O + NAD+ (R06787, EC 1.14.13.127). Catalysed by 3-(3-hydroxy-phenyl)propionate hydroxylase: MNQ99_15010, MNQ99_17615.
* trans-2,3-Dihydroxycinnamate => 2-Hydroxy-6-ketononatrienedioate. trans-2,3-Dihydroxycinnamate + Oxygen <=> 2-Hydroxy-6-ketononatrienedioate (R06788, EC 1.13.11.16). Catalysed by 2,3-dihydroxyphenylpropionate 1,2-dioxygenase: MNQ99_15005.
* 3-(2,3-Dihydroxyphenyl)propanoate => 2-Hydroxy-6-oxonona-2,4-diene-1,9-dioate. 3-(2,3-Dihydroxyphenyl)propanoate + Oxygen <=> 2-Hydroxy-6-oxonona-2,4-diene-1,9-dioate (R04376, EC 1.13.11.16). Catalysed by 2,3-dihydroxyphenylpropionate 1,2-dioxygenase: MNQ99_15005.
* 3-(3-Hydroxyphenyl)propanoic acid => 3-(2,3-Dihydroxyphenyl)propanoate. 3-(3-Hydroxyphenyl)propanoic acid + Oxygen + NADH + H+ <=> 3-(2,3-Dihydroxyphenyl)propanoate + H2O + NAD+ (R06786, EC 1.14.13.127). Catalysed by 3-(3-hydroxy-phenyl)propionate hydroxylase: MNQ99_15010, MNQ99_17615.
* Phenylpropanoate => cis-3-(Carboxy-ethyl)-3,5-cyclo-hexadiene-1,2-diol. Phenylpropanoate + Oxygen + NADH + H+ <=> cis-3-(Carboxy-ethyl)-3,5-cyclo-hexadiene-1,2-diol + NAD+ (R06782, EC 1.14.12.19). Catalysed by 3-phenylpropionate/trans-cinnamate dioxygenase ferredoxin reductase component: MNQ99_02215, MNQ99_03130, MNQ99_06785, MNQ99_14205, MNQ99_16490; 3-phenylpropionate/trans-cinnamate dioxygenase ferredoxin component: MNQ99_10890, MNQ99_15640.
* Phenylacetyl-CoA => Phenylacetic acid. Phenylacetyl-CoA + H2O <=> Phenylacetic acid + CoA (R09840, EC 3.1.2.-). Catalysed by acyl-CoA thioesterase: MNQ99_02360, MNQ99_04445, MNQ99_17635.
* Phenylpyruvate <=> L-Phenylalanine. L-Phenylalanine + 2-Oxoglutarate <=> Phenylpyruvate + L-Glutamate (R00694, EC 2.6.1.1, 2.6.1.9). Catalysed by aspartate aminotransferase: MNQ99_05040; histidinol-phosphate aminotransferase: MNQ99_01905, MNQ99_12450.
* D-Phenylalanine => Phenylpyruvate. D-Phenylalanine + H2O + Quinone <=> Phenylpyruvate + Ammonia + Hydroquinone (R01374, EC 1.4.5.1). Catalysed by D-amino-acid dehydrogenase: MNQ99_15425.
* Phenylacetaldehyde <=> Phenylacetic acid. Phenylacetaldehyde + NAD+ + H2O <=> Phenylacetic acid + NADH + H+ (R02536, EC 1.2.1.39). Catalysed by phenylacetaldehyde dehydrogenase: MNQ99_18530.
* 2-Phenylacetamide => Phenylacetic acid. 2-Phenylacetamide + H2O <=> Phenylacetic acid + Ammonia (R02540, EC 3.5.1.4). Catalysed by amidase: MNQ99_00640.
* Phenethylamine <=> Phenylacetaldehyde. Phenethylamine + Oxygen + H2O <=> Phenylacetaldehyde + Ammonia + Hydrogen peroxide (R02613, EC 1.4.3.21). Catalysed by primary-amine oxidase: MNQ99_07905.
* Phenylethyl alcohol <=> Phenylacetaldehyde. Phenylethyl alcohol + NAD+ <=> Phenylacetaldehyde + NADH + H+ (R02611, EC 1.1.1.90). Catalysed by aryl-alcohol dehydrogenase: MNQ99_02915, MNQ99_18700.

The pathway described above: Phenylalanine metabolism - Arthrobacter sulfonylureivorans
KEGG pathway asuf00360
Class: Metabolism > Amino acid metabolism
